Nucleotide metabolism > deoxynucleotides > biosynthesis > thymidylate synthase
Capsicum annuum, MapMan bin assignment (PLAZA 5.0)

Identifier: 6.3.1.2
Parent bin: Nucleotide metabolism > deoxynucleotides > biosynthesis

Genes assigned to this bin (1):
- CAN.G1058.11
